Amino sugar and nucleotide sugar metabolism - Temnothorax nylanderi
KEGG pathway tny00520
Organism: Temnothorax nylanderi (Eukaryotes > Animals > Insects > Hymenoptera)
Projected from a reference pathway through KEGG orthologs, so not all of it need apply to this organism.
Only part of this genome's gene assignments is listed here.
Class: Metabolism > Glycan biosynthesis and metabolism

[GDP-Man biosynthesis, Man => GDP-Man (module M01015, complete in this genome)]
(1) D-Mannose => D-Mannose 6-phosphate. ATP + D-Mannose <=> ADP + D-Mannose 6-phosphate (R01326, EC 2.7.1.1). Catalysed by hexokinase: Hex-a (139775648), 139776355.
(2) D-Mannose 6-phosphate <=> D-Mannose 1-phosphate (R01818, EC 5.4.2.8). Catalysed by phosphomannomutase: Pmm2 (139775597).
(3) D-Mannose 1-phosphate <=> GDP-mannose. Reaction R00885.

[UDP-Glc biosynthesis, Glc => UDP-Glc (module M00549, partly present)]
(1) alpha-D-Glucose => alpha-D-Glucose 6-phosphate. ATP + alpha-D-Glucose <=> ADP + alpha-D-Glucose 6-phosphate (R01786, EC 2.7.1.1). Catalysed by hexokinase: Hex-a, 139776355.
(2) alpha-D-Glucose 6-phosphate <=> D-Glucose 1-phosphate. D-Glucose 1-phosphate <=> alpha-D-Glucose 6-phosphate (R00959, EC 5.4.2.2). Catalysed by phosphoglucomutase: Pgm1 (139775680).
(3) D-Glucose 1-phosphate <=> UDP-glucose. Reaction R00289.

[Further reactions]
D-Fructose 6-phosphate => D-Glucosamine 6-phosphate. L-Glutamine + D-Fructose 6-phosphate <=> L-Glutamate + D-Glucosamine 6-phosphate (R00768, EC 2.6.1.16). Catalysed by glutamine---fructose-6-phosphate transaminase (isomerizing): 139772882.
UDP-glucose => UDP-glucuronate. UDP-glucose + H2O + 2 NAD+ <=> UDP-glucuronate + 2 NADH + 2 H+ (R00286, EC 1.1.1.22). Catalysed by UDPglucose 6-dehydrogenase: Sgl (139777506).
UDP-glucose <=> UDP-alpha-D-galactose (R00291, EC 5.1.3.2). Catalysed by UDP-glucose 4-epimerase: 139772018, Gale (139772901).
Chitin => N-Acetyl-D-glucosamine. Chitin + H2O <=> N-Acetyl-D-glucosamine + Chitin (R01206, EC 3.2.1.14). Catalysed by chitinase: Cht7 (139772565).
D-Glucosamine => D-Glucosamine 6-phosphate. ATP + D-Glucosamine <=> ADP + D-Glucosamine 6-phosphate (R01961, EC 2.7.1.1). Catalysed by hexokinase: Hex-a, 139776355.
Chitin => Chitobiose. Chitin + H2O <=> Chitobiose + Chitin (R02334, EC 3.2.1.14). Catalysed by chitinase: Cht7.
D-Fructose => D-Fructose 6-phosphate. ATP + D-Fructose <=> ADP + D-Fructose 6-phosphate (R00760, EC 2.7.1.1). Catalysed by hexokinase: Hex-a, 139776355.

[Modules complete in this genome]
GDP-Man biosynthesis, Man => GDP-Man (M01015)
GDP-Man biosynthesis, Fru-6P => GDP-Man (M01000)
